Organism: Tripterygium wilfordii
Source: MapMan bin assignment (PLAZA 5.0)

Genes assigned to this bin (1):
- TWI60G0138

MapMan bin: Protein biosynthesis > organelle machinery > plastidial ribosome > large ribosomal subunit proteome > component psRPL11
Identifier: 17.7.2.1.9
Parent bin: Protein biosynthesis > organelle machinery > plastidial ribosome > large ribosomal subunit proteome
